Pathway: Phenylalanine, tyrosine and tryptophan biosynthesis - Corynebacterium hadale
KEGG pathway chad00400
Organism: Corynebacterium hadale (Prokaryotes > Bacteria > Actinomycetota > Corynebacterium)
Projected from a reference pathway through KEGG orthologs, so not all of it need apply to this organism.
Class: Metabolism > Amino acid metabolism

## Tryptophan biosynthesis, chorismate => tryptophan (module M00023, complete in this genome)
(1) Chorismate => Anthranilate. Chorismate + Ammonia <=> Anthranilate + Pyruvate + H2O (R00985, EC 4.1.3.27). Catalysed by anthranilate synthase component I: trpE (CHAD_12525); anthranilate synthase component II: trpG (CHAD_12530). Alternatively: Chorismate + L-Glutamine <=> Anthranilate + Pyruvate + L-Glutamate (R00986, EC 4.1.3.27). Catalysed by anthranilate synthase component I: trpE; anthranilate synthase component II: trpG.
(2) Anthranilate <=> N-(5-Phospho-D-ribosyl)anthranilate. N-(5-Phospho-D-ribosyl)anthranilate + Diphosphate <=> Anthranilate + 5-Phospho-alpha-D-ribose 1-diphosphate (R01073, EC 2.4.2.18). Catalysed by anthranilate phosphoribosyltransferase: trpD (CHAD_12535).
(3) N-(5-Phospho-D-ribosyl)anthranilate <=> 1-(2-Carboxyphenylamino)-1-deoxy-D-ribulose 5-phosphate (R03509, EC 5.3.1.24). Catalysed by indole-3-glycerol phosphate synthase / phosphoribosylanthranilate isomerase: trpC2 (CHAD_12540); phosphoribosyl isomerase A: hisA (CHAD_07900).
(4) 1-(2-Carboxyphenylamino)-1-deoxy-D-ribulose 5-phosphate <=> Indoleglycerol phosphate. 1-(2-Carboxyphenylamino)-1-deoxy-D-ribulose 5-phosphate <=> Indoleglycerol phosphate + CO2 + H2O (R03508, EC 4.1.1.48). Catalysed by indole-3-glycerol phosphate synthase: trpC1 (CHAD_07875); indole-3-glycerol phosphate synthase / phosphoribosylanthranilate isomerase: trpC2.
(5) Indoleglycerol phosphate <=> L-Tryptophan. L-Serine + Indoleglycerol phosphate <=> L-Tryptophan + D-Glyceraldehyde 3-phosphate + H2O (R02722, EC 4.2.1.20). Catalysed by tryptophan synthase alpha chain: trpA (CHAD_12550); tryptophan synthase beta chain: trpB (CHAD_12545).

## Shikimate pathway, phosphoenolpyruvate + erythrose-4P => chorismate (module M00022, partly present)
(1) Phosphoenolpyruvate + D-Erythrose 4-phosphate => 2-Dehydro-3-deoxy-D-arabino-heptonate 7-phosphate. Phosphoenolpyruvate + D-Erythrose 4-phosphate + H2O <=> 2-Dehydro-3-deoxy-D-arabino-heptonate 7-phosphate + Orthophosphate (R01826, EC 2.5.1.54). Catalysed by 3-deoxy-7-phosphoheptulonate synthase: aroG (CHAD_08275).
(2) 2-Dehydro-3-deoxy-D-arabino-heptonate 7-phosphate => 3-Dehydroquinate. 2-Dehydro-3-deoxy-D-arabino-heptonate 7-phosphate <=> 3-Dehydroquinate + Orthophosphate (R03083, EC 4.2.3.4). Catalysed by 3-dehydroquinate synthase: aroB (CHAD_06700).
(3) 3-Dehydroquinate <=> 3-Dehydroshikimate. 3-Dehydroquinate <=> 3-Dehydroshikimate + H2O (R03084, EC 4.2.1.10). Catalysed by 3-dehydroquinate dehydratase II: aroQ (CHAD_06695).
(4) 3-Dehydroshikimate <=> Shikimate. Reaction R02413. No gene is listed for this step.
(5) Shikimate => Shikimate 3-phosphate. ATP + Shikimate <=> ADP + Shikimate 3-phosphate (R02412, EC 2.7.1.71). Catalysed by shikimate kinase: aroK (CHAD_06705).
(6) Shikimate 3-phosphate <=> 5-O-(1-Carboxyvinyl)-3-phosphoshikimate. Phosphoenolpyruvate + Shikimate 3-phosphate <=> Orthophosphate + 5-O-(1-Carboxyvinyl)-3-phosphoshikimate (R03460, EC 2.5.1.19). Catalysed by 3-phosphoshikimate 1-carboxyvinyltransferase: aroA (CHAD_03015).
(7) 5-O-(1-Carboxyvinyl)-3-phosphoshikimate => Chorismate. 5-O-(1-Carboxyvinyl)-3-phosphoshikimate <=> Chorismate + Orthophosphate (R01714, EC 4.2.3.5). Catalysed by chorismate synthase: aroC (CHAD_06710).

## Phenylalanine biosynthesis, chorismate => phenylpyruvate => phenylalanine (module M00024, partly present)
(1) Chorismate <=> Prephenate (R01715, EC 5.4.99.5). Catalysed by chorismate mutase: CHAD_03680.
(2) Prephenate => Phenylpyruvate. Prephenate <=> Phenylpyruvate + H2O + CO2 (R01373, EC 4.2.1.51). Catalysed by prephenate dehydratase: pheA (CHAD_11675).
(3) Phenylpyruvate <=> L-Phenylalanine. L-Phenylalanine + 2-Oxoglutarate <=> Phenylpyruvate + L-Glutamate (R00694, EC 2.6.1.9). Catalysed by histidinol-phosphate aminotransferase: pat (CHAD_04165), hisC (CHAD_07925).

## Tyrosine biosynthesis, chorismate => HPP => tyrosine (module M00025, partly present)
(1) Chorismate <=> Prephenate. Reaction R01715 (CHAD_03680), as in step 1 of module M00024.
(2) Prephenate <=> 3-(4-Hydroxyphenyl)pyruvate. Prephenate + NAD+ <=> 3-(4-Hydroxyphenyl)pyruvate + CO2 + NADH + H+ (R01728, EC 1.3.1.12). Catalysed by prephenate dehydrogenase: CHAD_00560.
(3) 3-(4-Hydroxyphenyl)pyruvate <=> L-Tyrosine. L-Tyrosine + 2-Oxoglutarate <=> 3-(4-Hydroxyphenyl)pyruvate + L-Glutamate (R00734, EC 2.6.1.9). Catalysed by histidinol-phosphate aminotransferase: pat, hisC.

## Further reactions
  L-Arogenate => L-Phenylalanine. L-Arogenate <=> L-Phenylalanine + H2O + CO2 (R00691, EC 4.2.1.51). Catalysed by prephenate dehydratase: pheA.
  Indoleglycerol phosphate <=> Indole. Indoleglycerol phosphate <=> Indole + D-Glyceraldehyde 3-phosphate (R02340, EC 4.2.1.20). Catalysed by tryptophan synthase alpha chain: trpA; tryptophan synthase beta chain: trpB.
  Indole => L-Tryptophan. L-Serine + Indole <=> L-Tryptophan + H2O (R00674, EC 4.2.1.20). Catalysed by tryptophan synthase alpha chain: trpA; tryptophan synthase beta chain: trpB.

## Modules complete in this genome
  Tryptophan biosynthesis, chorismate => tryptophan (M00023)
